A KEGG organism pathway
Organism: Lentisphaera profundi (Prokaryotes > Bacteria > Lentisphaerota > Lentisphaera)
Derived from the reference map by orthology, which does not show that the pathway is active here.
Only part of this genome's gene assignments is listed here.

Genes:
* PQO03_03950: GspE/PulE family protein [K02454; EC 7.4.2.8]
* PQO03_17740: GspE/PulE family protein [K02454; EC 7.4.2.8]
* secA (PQO03_02685): preprotein translocase subunit SecA [K03070; EC 7.4.2.8]
* secG (PQO03_07050): preprotein translocase subunit SecG [K03075]
* secY (PQO03_20930): preprotein translocase subunit SecY [K03076]
* ffh (PQO03_03700): signal recognition particle protein [K03106; EC 3.6.5.4]
* ftsY (PQO03_09100): fused signal recognition particle receptor [K03110]
* yajC (PQO03_08990): preprotein translocase subunit YajC [K03210]
* secD (PQO03_08985): SecD/SecF fusion protein [K12257]

Name of this pathway: Bacterial secretion system - Lentisphaera profundi
KEGG pathway lpro03070
Class: Environmental Information Processing > Membrane transport
